Organism: Confluentibacter flavum. Proteins placed by automatic annotation (unreviewed entries).

Sub-pathway: CTP from cytidine
Step 1 of 3: uridine/cytidine kinase (EC 2.7.1.48). Genes: CSW08_09300 (A0A2N3HJT2)
  uridine + ATP = UMP + ADP + H(+) [RHEA:16825]
  cytidine + ATP = CMP + ADP + H(+) [RHEA:24674]

Pathway: CTP biosynthesis via salvage pathway (pyrimidine metabolism) in Confluentibacter flavum.
